AMP biosynthesis via de novo pathway in Paracoccus seriniphilus

Class: Purine metabolism. Proteins placed by automatic annotation (unreviewed entries).

Sub-pathway: AMP from IMP
Step 1 of 2: adenylosuccinate synthase (EC 6.3.4.4). Genes: purA (SAMN05444959_10891, A0A239PWU1)
  IMP + L-aspartate + GTP = N(6)-(1,2-dicarboxyethyl)-AMP + GDP + phosphate + 2 H(+) [RHEA:15753]
Step 2 of 2: adenylosuccinate lyase (EC 4.3.2.2). Genes: SAMN05444959_11524 (A0A239Q0H2)
  N(6)-(1,2-dicarboxyethyl)-AMP = fumarate + AMP [RHEA:16853]
  (2S)-2-[5-amino-1-(5-phospho-beta-D-ribosyl)imidazole-4-carboxamido]succinate = 5-amino-1-(5-phospho-beta-D-ribosyl)imidazole-4-carboxamide + fumarate [RHEA:23920]
